MapMan bin: RNA processing > messenger ribonucleoparticle (mRNP) export > TREX/THO mRNP trafficking complex > helicase (UAP56)
Species: Chenopodium quinoa
Database: MapMan bin assignment (PLAZA 5.0)
Identifier: 16.10.1.3
Parent bin: RNA processing > messenger ribonucleoparticle (mRNP) export > TREX/THO mRNP trafficking complex

Genes assigned to this bin (2):
- AUR62012405
- AUR62031501
